Pentose phosphate pathway - Halomonas cupida
KEGG pathway hck00030
Organism: Halomonas cupida (Prokaryotes > Bacteria > other Gammaproteobacteria > Halomonas)
Derived from the reference map by orthology, which does not show that the pathway is active here.
Class: Metabolism > Carbohydrate metabolism

The pentose phosphate pathway is a process of glucose turnover that produces NADPH as reducing equivalents and pentoses as essential parts of nucleotides. There are two different phases in the pathway. One is irreversible oxidative phase in which glucose-6P is converted to ribulose-5P by oxidative decarboxylation, and NADPH is generated. The other is reversible non-oxidative phase in which phosphorylated sugars are interconverted to generate xylulose-5P, ribulose-5P, and ribose-5P. Phosphoribosyl pyrophosphate (PRPP) formed from ribose-5P is an activated compound used in the biosynthesis of histidine and purine/pyrimidine nucleotides. This pathway map also shows the Entner-Doudoroff pathway where 6-P-gluconate is dehydrated and then cleaved into pyruvate and glyceraldehyde-3P.

Pentose phosphate pathway, non-oxidative phase, fructose-6P => ribose-5P (module M00007, complete in this genome):
1. D-Fructose 6-phosphate + D-Glyceraldehyde 3-phosphate <=> D-Erythrose 4-phosphate + D-Xylulose 5-phosphate (R01067, EC 2.2.1.1). Catalysed by transketolase: tkt (MRB56_01355), MRB56_15415, MRB56_15420, tkt (MRB56_19165).
2. D-Erythrose 4-phosphate + D-Fructose 6-phosphate <=> Sedoheptulose 7-phosphate + D-Glyceraldehyde 3-phosphate. Sedoheptulose 7-phosphate + D-Glyceraldehyde 3-phosphate <=> D-Erythrose 4-phosphate + D-Fructose 6-phosphate (R08575, EC 2.2.1.2). Catalysed by transaldolase: tal (MRB56_14665), tal (MRB56_19160).
3. Sedoheptulose 7-phosphate + D-Glyceraldehyde 3-phosphate <=> D-Ribose 5-phosphate + D-Xylulose 5-phosphate (R01641, EC 2.2.1.1). Catalysed by transketolase: tkt, MRB56_15415, MRB56_15420.
4. D-Xylulose 5-phosphate <=> D-Ribulose 5-phosphate. D-Ribulose 5-phosphate <=> D-Xylulose 5-phosphate (R01529, EC 5.1.3.1). Catalysed by ribulose-phosphate 3-epimerase: rpe (MRB56_17240).
5. D-Ribulose 5-phosphate <=> D-Ribose 5-phosphate. D-Ribose 5-phosphate <=> D-Ribulose 5-phosphate (R01056, EC 5.3.1.6). Catalysed by ribose 5-phosphate isomerase A: rpiA (MRB56_00110); ribose 5-phosphate isomerase B: MRB56_19155.

Entner-Doudoroff pathway, glucose-6P => glyceraldehyde-3P + pyruvate (module M00008, complete in this genome):
1. beta-D-Glucose 6-phosphate => D-Glucono-1,5-lactone 6-phosphate. beta-D-Glucose 6-phosphate + NADP+ <=> D-Glucono-1,5-lactone 6-phosphate + NADPH + H+ (R02736, EC 1.1.1.363, 1.1.1.49). Catalysed by glucose-6-phosphate 1-dehydrogenase: zwf (MRB56_18430).
2. D-Glucono-1,5-lactone 6-phosphate => 6-Phospho-D-gluconate. D-Glucono-1,5-lactone 6-phosphate + H2O <=> 6-Phospho-D-gluconate (R02035, EC 3.1.1.31). Catalysed by 6-phosphogluconolactonase: pgl (MRB56_18425); 6-phosphogluconolactonase: MRB56_02050, MRB56_15315.
3. 6-Phospho-D-gluconate => 2-Dehydro-3-deoxy-6-phospho-D-gluconate. 6-Phospho-D-gluconate <=> 2-Dehydro-3-deoxy-6-phospho-D-gluconate + H2O (R02036, EC 4.2.1.12). Catalysed by phosphogluconate dehydratase: edd (MRB56_18370).
4. 2-Dehydro-3-deoxy-6-phospho-D-gluconate <=> D-Glyceraldehyde 3-phosphate + Pyruvate (R05605, EC 4.1.2.14). Catalysed by 2-dehydro-3-deoxyphosphogluconate aldolase / (4S)-4-hydroxy-2-oxoglutarate aldolase: MRB56_18420.

Pentose phosphate pathway (Pentose phosphate cycle) (module M00004, partly present):
1. beta-D-Glucose 6-phosphate => D-Glucono-1,5-lactone 6-phosphate. Reaction R02736 (zwf), as in step 1 of module M00008. Alternatively: beta-D-Glucose 6-phosphate + NAD+ <=> D-Glucono-1,5-lactone 6-phosphate + NADH + H+ (R10907, EC 1.1.1.363). Catalysed by glucose-6-phosphate 1-dehydrogenase: zwf.
2. D-Glucono-1,5-lactone 6-phosphate => 6-Phospho-D-gluconate. Reaction R02035 (pgl, MRB56_02050, MRB56_15315), as in step 2 of module M00008.
3. 6-Phospho-D-gluconate => D-Ribulose 5-phosphate. Reaction R01528 or R10221. No gene is listed for this step.
4. D-Ribulose 5-phosphate <=> D-Xylulose 5-phosphate. Reaction R01529 (rpe), as in step 4 of module M00007.
5. From the product of step 3: D-Ribulose 5-phosphate <=> D-Ribose 5-phosphate. Reaction R01056 (rpiA, MRB56_19155), as in step 5 of module M00007.
6. D-Ribose 5-phosphate + D-Xylulose 5-phosphate <=> Sedoheptulose 7-phosphate + D-Glyceraldehyde 3-phosphate. Reaction R01641 (tkt, MRB56_15415, MRB56_15420), as in step 3 of module M00007.
7. Sedoheptulose 7-phosphate + D-Glyceraldehyde 3-phosphate <=> D-Erythrose 4-phosphate + D-Fructose 6-phosphate. Reaction R08575 (tal), as in step 2 of module M00007.
8. D-Erythrose 4-phosphate + D-Xylulose 5-phosphate <=> D-Fructose 6-phosphate + D-Glyceraldehyde 3-phosphate. Reaction R01067 (tkt, MRB56_15415, MRB56_15420), as in step 1 of module M00007.
9. D-Fructose 6-phosphate <=> alpha-D-Glucose 6-phosphate. alpha-D-Glucose 6-phosphate <=> D-Fructose 6-phosphate (R13199, EC 5.3.1.9). Catalysed by glucose-6-phosphate isomerase: pgi (MRB56_00910), pgi (MRB56_17590), pgi (MRB56_19685).
10. alpha-D-Glucose 6-phosphate <=> beta-D-Glucose 6-phosphate (R02739, EC 5.3.1.9). Catalysed by glucose-6-phosphate isomerase: pgi.

Formaldehyde assimilation, ribulose monophosphate pathway (module M00345, partly present):
1. D-Ribulose 5-phosphate + Formaldehyde <=> D-arabino-Hex-3-ulose 6-phosphate. Reaction R05338. No gene is listed for this step.
2. D-arabino-Hex-3-ulose 6-phosphate <=> D-Fructose 6-phosphate. Reaction R05339. No gene is listed for this step.
3. D-Fructose 6-phosphate => D-Fructose 1,6-bisphosphate. ATP + D-Fructose 6-phosphate <=> ADP + D-Fructose 1,6-bisphosphate (R00756, EC 2.7.1.11). Catalysed by ATP-dependent phosphofructokinase / diphosphate-dependent phosphofructokinase: MRB56_09435.
4. D-Fructose 1,6-bisphosphate <=> D-Glyceraldehyde 3-phosphate. D-Fructose 1,6-bisphosphate <=> Glycerone phosphate + D-Glyceraldehyde 3-phosphate (R01068, EC 4.1.2.13). Catalysed by fructose-bisphosphate aldolase, class II: fba (MRB56_01325); fructose-bisphosphate aldolase, class I: MRB56_01350.

Further reactions:
  D-Ribose 5-phosphate <=> 5-Phospho-alpha-D-ribose 1-diphosphate. ATP + D-Ribose 5-phosphate <=> AMP + 5-Phospho-alpha-D-ribose 1-diphosphate (R01049, EC 2.7.6.1). Catalysed by ribose-phosphate pyrophosphokinase: MRB56_08390.
  6-Phospho-D-gluconate => 6-Phospho-2-dehydro-D-gluconate. 6-Phospho-D-gluconate + NAD+ <=> 6-Phospho-2-dehydro-D-gluconate + NADH + H+ (R02032, EC 1.1.1.43). Catalysed by phosphogluconate 2-dehydrogenase: MRB56_01290, MRB56_15175.
  6-Phospho-D-gluconate => 6-Phospho-2-dehydro-D-gluconate. 6-Phospho-D-gluconate + NADP+ <=> 6-Phospho-2-dehydro-D-gluconate + NADPH + H+ (R02034, EC 1.1.1.43). Catalysed by phosphogluconate 2-dehydrogenase: MRB56_01290, MRB56_15175.
  D-Fructose 6-phosphate <=> D-Fructose 1,6-bisphosphate. Diphosphate + D-Fructose 6-phosphate <=> Orthophosphate + D-Fructose 1,6-bisphosphate (R00764, EC 2.7.1.90). Catalysed by ATP-dependent phosphofructokinase / diphosphate-dependent phosphofructokinase: MRB56_09435.
  alpha-D-Glucose 6-phosphate <=> beta-D-Fructose 6-phosphate (R02740, EC 5.3.1.9). Catalysed by glucose-6-phosphate isomerase: pgi.
  D-Gluconic acid => 6-Phospho-D-gluconate. ATP + D-Gluconic acid <=> ADP + 6-Phospho-D-gluconate (R01737, EC 2.7.1.12). Catalysed by gluconokinase: MRB56_07335.
  2-Keto-D-gluconic acid => 6-Phospho-2-dehydro-D-gluconate. ATP + 2-Keto-D-gluconic acid <=> ADP + 6-Phospho-2-dehydro-D-gluconate (R02658, EC 2.7.1.13). Catalysed by dehydrogluconokinase: MRB56_01295.
  D-Glucono-1,5-lactone => D-Gluconic acid. D-Glucono-1,5-lactone + H2O <=> D-Gluconic acid (R01519, EC 3.1.1.17). Catalysed by gluconolactonase: MRB56_04555, MRB56_17375.
  D-Ribose <=> D-Ribose 5-phosphate. ATP + D-Ribose <=> ADP + D-Ribose 5-phosphate (R01051, EC 2.7.1.15). Catalysed by ribokinase: MRB56_11665.
  alpha-D-Ribose 1-phosphate <=> D-Ribose 5-phosphate (R01057, EC 5.4.2.2, 5.4.2.7). Catalysed by phosphoglucomutase: MRB56_19690; phosphopentomutase: MRB56_06675; phosphomannomutase / phosphoglucomutase: MRB56_02865.
  2-Deoxy-D-ribose 1-phosphate <=> 2-Deoxy-D-ribose 5-phosphate (R02749, EC 5.4.2.7). Catalysed by phosphopentomutase: MRB56_06675.
  2-Deoxy-D-ribose 5-phosphate <=> D-Glyceraldehyde 3-phosphate. 2-Deoxy-D-ribose 5-phosphate <=> D-Glyceraldehyde 3-phosphate + Acetaldehyde (R01066, EC 4.1.2.4). Catalysed by deoxyribose-phosphate aldolase: deoC (MRB56_06685).
  Deoxyribose <=> 2-Deoxy-D-ribose 5-phosphate. 2-Deoxy-D-ribose 5-phosphate + ADP <=> Deoxyribose + ATP (R02750, EC 2.7.1.15). Catalysed by ribokinase: MRB56_11665.
  D-Glucose => D-Glucono-1,5-lactone. D-Glucose + Ubiquinone <=> D-Glucono-1,5-lactone + Ubiquinol (R06620, EC 1.1.5.2). Catalysed by quinoprotein glucose dehydrogenase: MRB56_00195, MRB56_20080.
  D-Ribose 1,5-bisphosphate => 5-Phospho-alpha-D-ribose 1-diphosphate. D-Ribose 1,5-bisphosphate + ATP <=> 5-Phospho-alpha-D-ribose 1-diphosphate + ADP (R06836, EC 2.7.4.23). Catalysed by ribose 1,5-bisphosphokinase: phnN (MRB56_02005).

Modules complete in this genome:
  PRPP biosynthesis, ribose-5P => PRPP (M00005)
  Pentose phosphate pathway, non-oxidative phase, fructose-6P => ribose-5P (M00007)
  Entner-Doudoroff pathway, glucose-6P => glyceraldehyde-3P + pyruvate (M00008)
